A KEGG organism pathway
Organism: Pseudomonas juntendi (Prokaryotes > Bacteria > other Gammaproteobacteria > Pseudomonas)
Genes are placed on KEGG's reference pathway by orthology. The organism may not use every step.

Reaction sequence 1
(1) Pantothenate => D-4'-Phosphopantothenate. ATP + Pantothenate <=> ADP + D-4'-Phosphopantothenate (R03018, EC 2.7.1.33). Catalysed by type III pantothenate kinase: L1P09_02085.
(2) D-4'-Phosphopantothenate => (R)-4'-Phosphopantothenoyl-L-cysteine. CTP + D-4'-Phosphopantothenate + L-Cysteine <=> CMP + Diphosphate + (R)-4'-Phosphopantothenoyl-L-cysteine (R04231, EC 6.3.2.5). Catalysed by phosphopantothenoylcysteine decarboxylase / phosphopantothenate---cysteine ligase: coaBC (L1P09_24665).
(3) (R)-4'-Phosphopantothenoyl-L-cysteine => Pantetheine 4'-phosphate. (R)-4'-Phosphopantothenoyl-L-cysteine <=> Pantetheine 4'-phosphate + CO2 (R03269, EC 4.1.1.36). Catalysed by phosphopantothenoylcysteine decarboxylase / phosphopantothenate---cysteine ligase: coaBC.
(4) Pantetheine 4'-phosphate <=> Dephospho-CoA. ATP + Pantetheine 4'-phosphate <=> Diphosphate + Dephospho-CoA (R03035, EC 2.7.7.3). Catalysed by pantetheine-phosphate adenylyltransferase: coaD (L1P09_23835).
(5) Dephospho-CoA => CoA. ATP + Dephospho-CoA <=> ADP + CoA (R00130, EC 2.7.1.24). Catalysed by dephospho-CoA kinase: coaE (L1P09_03100).

Reaction sequence 2
(1) Uracil <=> 5,6-Dihydrouracil. 5,6-Dihydrouracil + NAD+ <=> Uracil + NADH + H+ (R00977, EC 1.3.1.1). Catalysed by dihydropyrimidine dehydrogenase (NAD+) subunit PreT: L1P09_16315; dihydropyrimidine dehydrogenase (NAD+) subunit PreA: preA (L1P09_16320).
(2) 5,6-Dihydrouracil => 3-Ureidopropionate. 5,6-Dihydrouracil + H2O <=> 3-Ureidopropionate (R02269, EC 3.5.2.2). Catalysed by dihydropyrimidinase: hydA (L1P09_16310).
(3) 3-Ureidopropionate => beta-Alanine. 3-Ureidopropionate + H2O <=> beta-Alanine + CO2 + Ammonia (R00905, EC 3.5.1.6). Catalysed by beta-ureidopropionase / N-carbamoyl-L-amino-acid hydrolase: L1P09_02990, L1P09_10740, L1P09_16300.
(4) New starting compound: Thymine => (R)-5,6-Dihydrothymine. (R)-5,6-Dihydrothymine + NAD+ <=> Thymine + NADH + H+ (R11026, EC 1.3.1.1). Catalysed by dihydropyrimidine dehydrogenase (NAD+) subunit PreT: L1P09_16315; dihydropyrimidine dehydrogenase (NAD+) subunit PreA: preA.
(5) (R)-5,6-Dihydrothymine => (R)-3-Ureidoisobutyrate. (R)-5,6-Dihydrothymine + H2O <=> (R)-3-Ureidoisobutyrate (R03055, EC 3.5.2.2). Catalysed by dihydropyrimidinase: hydA.
(6) (R)-3-Ureidoisobutyrate => (R)-3-Amino-2-methylpropanoate. (R)-3-Ureidoisobutyrate + H2O <=> (R)-3-Amino-2-methylpropanoate + CO2 + Ammonia (R04666, EC 3.5.1.6). Catalysed by beta-ureidopropionase / N-carbamoyl-L-amino-acid hydrolase: L1P09_02990, L1P09_10740, L1P09_16300.

Reaction sequence 3 (genes listed for only part of it)
(1) L-Valine <=> 3-Methyl-2-oxobutanoic acid. L-Valine + 2-Oxoglutarate <=> 3-Methyl-2-oxobutanoic acid + L-Glutamate (R01214, EC 2.6.1.42). Catalysed by branched-chain amino acid aminotransferase: L1P09_13750.
(2) 3-Methyl-2-oxobutanoic acid => 2-Dehydropantoate. 5,10-Methylenetetrahydrofolate + 3-Methyl-2-oxobutanoic acid + H2O <=> Tetrahydrofolate + 2-Dehydropantoate (R01226, EC 2.1.2.11). Catalysed by 3-methyl-2-oxobutanoate hydroxymethyltransferase: panB (L1P09_21600).
(3) 2-Dehydropantoate <=> (R)-Pantoate. (R)-Pantoate + NADP+ <=> 2-Dehydropantoate + NADPH + H+ (R02472, EC 1.1.1.169). Catalysed by 2-dehydropantoate 2-reductase: L1P09_09710, L1P09_10305, L1P09_15205, L1P09_20545.
(4) New starting compound: L-Aspartate => beta-Alanine. Reaction R00489. No gene is listed for this step.
(5) (R)-Pantoate + beta-Alanine => Pantothenate. ATP + (R)-Pantoate + beta-Alanine <=> AMP + Diphosphate + Pantothenate (R02473, EC 6.3.2.1). Catalysed by pantoate--beta-alanine ligase: panC (L1P09_21605).

Further reactions
3-Aminopropanal => beta-Alanine. 3-Aminopropanal + NAD+ + H2O <=> beta-Alanine + NADH + H+ (R00904, EC 1.2.1.3). Catalysed by aldehyde dehydrogenase (NAD+): L1P09_15230.
Pantetheine 4'-phosphate <=> Dephospho-CoA. Dephospho-CoA + H2O <=> Pantetheine 4'-phosphate + AMP (R03036, EC 3.6.1.9). Catalysed by nucleoside triphosphate diphosphatase: mazG (L1P09_05555).
CoA + Apo-[acyl-carrier protein] => Acyl-carrier protein + Adenosine 3',5'-bisphosphate. CoA + Apo-[acyl-carrier protein] <=> Adenosine 3',5'-bisphosphate + Acyl-carrier protein (R01625, EC 2.7.8.7). Catalysed by enterobactin synthetase component D / holo-[acyl-carrier protein] synthase: L1P09_19175.
Acyl-carrier protein => Pantetheine 4'-phosphate + Apo-[acyl-carrier protein]. Acyl-carrier protein + H2O <=> Pantetheine 4'-phosphate + Apo-[acyl-carrier protein] (R01623, EC 3.1.4.14). Catalysed by acyl carrier protein phosphodiesterase: L1P09_20375.
Pyruvate => (S)-2-Acetolactate. (S)-2-Acetolactate + CO2 <=> 2 Pyruvate (R00226, EC 2.2.1.6). Catalysed by acetolactate synthase I/II/III large subunit: L1P09_12240, L1P09_19325, L1P09_20155, L1P09_21500; acetolactate synthase I/III small subunit: ilvN (L1P09_21495).
(S)-2-Acetolactate => (R)-2,3-Dihydroxy-3-methylbutanoate. (R)-2,3-Dihydroxy-3-methylbutanoate + NADP+ <=> (S)-2-Acetolactate + NADPH + H+ (R04439, EC 1.1.1.86). Catalysed by ketol-acid reductoisomerase: ilvC (L1P09_21490).
(R)-2,3-Dihydroxy-3-methylbutanoate => 3-Methyl-2-oxobutanoic acid. (R)-2,3-Dihydroxy-3-methylbutanoate <=> 3-Methyl-2-oxobutanoic acid + H2O (R04441, EC 4.2.1.9). Catalysed by dihydroxy-acid dehydratase: ilvD (L1P09_23860).
Pantetheine => Pantetheine 4'-phosphate. ATP + Pantetheine <=> ADP + Pantetheine 4'-phosphate (R02971, EC 2.7.1.33). Catalysed by type III pantothenate kinase: L1P09_02085.
N-((R)-Pantothenoyl)-L-cysteine => (R)-4'-Phosphopantothenoyl-L-cysteine. ATP + N-((R)-Pantothenoyl)-L-cysteine <=> ADP + (R)-4'-Phosphopantothenoyl-L-cysteine (R04391, EC 2.7.1.33). Catalysed by type III pantothenate kinase: L1P09_02085.

This pathway is Pantothenate and CoA biosynthesis - Pseudomonas juntendi.
KEGG pathway pju00770
Class: Metabolism > Metabolism of cofactors and vitamins

Modules complete in this genome
Valine/isoleucine biosynthesis, pyruvate => valine / 2-oxobutanoate => isoleucine (M00019)
Pyrimidine degradation, uracil => beta-alanine, thymine => 3-aminoisobutanoate (M00046)
Coenzyme A biosynthesis, pantothenate => CoA (M00120)
